Organism: Natronorubrum sulfidifaciens JCM 14089. Proteins placed by automatic annotation (unreviewed entries).

Sub-pathway: 1,4-dihydroxy-2-naphthoate from chorismate
Step 2 of 7: 2-succinyl-5-enolpyruvyl-6-hydroxy-3-cyclohexene-1-carboxylic-acid synthase (EC 2.2.1.9). Genes: menD (C495_15362, L9VYY0)
  isochorismate + 2-oxoglutarate + H(+) = 5-enolpyruvoyl-6-hydroxy-2-succinyl-cyclohex-3-ene-1-carboxylate + CO2 [RHEA:25593]
Step 4 of 7: o-succinylbenzoate synthase (EC 4.2.1.113). Genes: menC (C495_15397, L9VZB1)
  (1R,6R)-6-hydroxy-2-succinyl-cyclohexa-2,4-diene-1-carboxylate = 2-succinylbenzoate + H2O [RHEA:10196]
Step 6 of 7: 1,4-dihydroxy-2-naphthoyl-CoA synthase (EC 4.1.3.36). Genes: menB (C495_15372, L9VZA7)
  2-succinylbenzoyl-CoA + H(+) = 1,4-dihydroxy-2-naphthoyl-CoA + H2O [RHEA:26562]

Pathway: 1,4-dihydroxy-2-naphthoate biosynthesis (quinol/quinone metabolism) in Natronorubrum sulfidifaciens JCM 14089.
